Organism: Paenibacillus psychroresistens. Proteins placed by automatic annotation (unreviewed entries).

Sub-pathway: L-lactaldehyde and glycerone phosphate from L-fucose
Step 1 of 3: L-fucose isomerase (EC 5.3.1.25). Genes: fucI (EHS13_26945, A0A6B8RPI9)
  L-fucose = L-fuculose [RHEA:17233]

Pathway: L-fucose degradation (carbohydrate degradation) in Paenibacillus psychroresistens.
